# Protein translocation > chloroplast > outer envelope TOC translocation system > preprotein receptor (Toc64-III)

Organism: Olea europaea
Source: MapMan bin assignment (PLAZA 5.0)

Genes assigned to this bin (1):
- Oeu026279.1

Identifier: 23.1.2.4
Parent bin: Protein translocation > chloroplast > outer envelope TOC translocation system
